L-threonine biosynthesis in Micromonospora deserti

Class: Amino-acid biosynthesis. Proteins placed by automatic annotation (unreviewed entries).

Sub-pathway: L-threonine from L-aspartate
Step 1 of 5: aspartate kinase (EC 2.7.2.4). Genes: C1I99_15405 (A0A2W2CDS7)
  L-aspartate + ATP = 4-phospho-L-aspartate + ADP [RHEA:23776]
Step 2 of 5: aspartate-semialdehyde dehydrogenase (EC 1.2.1.11). Genes: asd (C1I99_26215, A0A2W2C9N6), asd (C1I99_15410, A0A2W2CG62)
  L-aspartate 4-semialdehyde + phosphate + NADP(+) = 4-phospho-L-aspartate + NADPH + H(+) [RHEA:24284]
Step 3 of 5: homoserine dehydrogenase (EC 1.1.1.3). Genes: C1I99_25965 (A0A2W2CKI3)
  L-homoserine + NAD(+) = L-aspartate 4-semialdehyde + NADH + H(+) [RHEA:15757]
  L-homoserine + NADP(+) = L-aspartate 4-semialdehyde + NADPH + H(+) [RHEA:15761]
Step 4 of 5: homoserine kinase (EC 2.7.1.39). Genes: thrB (C1I99_07960, A0A2W2DN99)
  L-homoserine + ATP = O-phospho-L-homoserine + ADP + H(+) [RHEA:13985]
Step 5 of 5: threonine synthase (EC 4.2.3.1). Genes: C1I99_25960 (A0A2W2CAC6)
  O-phospho-L-homoserine + H2O = L-threonine + phosphate [RHEA:10840]
